Pathway: O-Antigen nucleotide sugar biosynthesis - Variibacter gotjawalensis
KEGG pathway vgo00541
Organism: Variibacter gotjawalensis (Prokaryotes > Bacteria > Alphaproteobacteria > Variibacter)
Projected from a reference pathway through KEGG orthologs, so not all of it need apply to this organism.
Class: Metabolism > Glycan biosynthesis and metabolism

[dTDP-L-Rha biosynthesis, Glc-1P => dTDP-L-Rha (module M00793, complete in this genome)]
1. D-Glucose 1-phosphate => dTDP-glucose. dTTP + D-Glucose 1-phosphate <=> Diphosphate + dTDP-glucose (R02328, EC 2.7.7.24). Catalysed by glucose-1-phosphate thymidylyltransferase: rmlA (GJW-30_1_00104).
2. dTDP-glucose => dTDP-4-oxo-6-deoxy-D-glucose. dTDP-glucose <=> dTDP-4-oxo-6-deoxy-D-glucose + H2O (R06513, EC 4.2.1.46). Catalysed by dTDP-glucose 4,6-dehydratase: rffG (GJW-30_1_00106).
3. dTDP-4-oxo-6-deoxy-D-glucose <=> dTDP-4-dehydro-beta-L-rhamnose (R06514, EC 5.1.3.13). Catalysed by dTDP-4-dehydrorhamnose 3,5-epimerase: rfbC (GJW-30_1_00105).
4. dTDP-4-dehydro-beta-L-rhamnose => dTDP-L-rhamnose. dTDP-L-rhamnose + NADP+ <=> dTDP-4-dehydro-beta-L-rhamnose + NADPH + H+ (R02777, EC 1.1.1.133). Catalysed by dTDP-4-dehydrorhamnose reductase: rfbD (GJW-30_1_00107).

[GDP-D-Rha4N biosynthesis, Fru-6P => GDP-D-Rha4N (module M01006, complete in this genome)]
1. D-Fructose 6-phosphate => D-Mannose 6-phosphate. D-Mannose 6-phosphate <=> D-Fructose 6-phosphate (R00772, EC 5.3.1.8). Catalysed by mannose-1-phosphate guanylyltransferase / mannose-6-phosphate isomerase: algA (GJW-30_1_01787).
2. D-Mannose 6-phosphate <=> D-Mannose 1-phosphate (R01818, EC 5.4.2.8). Catalysed by phosphomannomutase / phosphoglucomutase: algC (GJW-30_1_00688).
3. D-Mannose 1-phosphate <=> GDP-mannose. GTP + D-Mannose 1-phosphate <=> Diphosphate + GDP-mannose (R00885, EC 2.7.7.13). Catalysed by mannose-1-phosphate guanylyltransferase / mannose-6-phosphate isomerase: algA.
4. GDP-mannose => GDP-4-dehydro-6-deoxy-D-mannose. GDP-mannose <=> GDP-4-dehydro-6-deoxy-D-mannose + H2O (R00888, EC 4.2.1.47). Catalysed by GDPmannose 4,6-dehydratase: gmd_1 (GJW-30_1_00103), gmd_2 (GJW-30_1_00115).
5. GDP-4-dehydro-6-deoxy-D-mannose => GDP-4-amino-4,6-dideoxy-alpha-D-mannose. GDP-4-amino-4,6-dideoxy-alpha-D-mannose + 2-Oxoglutarate <=> GDP-4-dehydro-6-deoxy-D-mannose + L-Glutamate (R10460, EC 2.6.1.102). Catalysed by perosamine synthetase: epsN (GJW-30_1_00095).

[GDP-D-Rha biosynthesis, GDP-Man => GDP-D-Rha (module M01018, complete in this genome)]
1. GDP-mannose => GDP-4-dehydro-6-deoxy-D-mannose. Reaction R00888 (gmd_1, gmd_2), as in step 4 of module M01006.
2. GDP-4-dehydro-6-deoxy-D-mannose => GDP-6-deoxy-D-mannose. GDP-6-deoxy-D-mannose + NAD+ <=> GDP-4-dehydro-6-deoxy-D-mannose + NADH + H+ (R03397, EC 1.1.1.281). Catalysed by GDP-4-dehydro-6-deoxy-D-mannose reductase: rmd (GJW-30_1_00102). Alternatively: GDP-6-deoxy-D-mannose + NADP+ <=> GDP-4-dehydro-6-deoxy-D-mannose + NADPH + H+ (R03399, EC 1.1.1.281). Catalysed by GDP-4-dehydro-6-deoxy-D-mannose reductase: rmd.

[ADP-LDmanHep biosynthesis, sedoheptulose-7P => ADP-LDmanHep (module M00064, partly present)]
1. Sedoheptulose 7-phosphate => D-glycero-beta-D-manno-Heptose 7-phosphate. Reaction R05645. No gene is listed for this step.
2. D-glycero-beta-D-manno-Heptose 7-phosphate => D-glycero-beta-D-manno-Heptose 1,7-bisphosphate. ATP + D-glycero-beta-D-manno-Heptose 7-phosphate <=> ADP + D-glycero-beta-D-manno-Heptose 1,7-bisphosphate (R05646, EC 2.7.1.167). Catalysed by D-beta-D-heptose 7-phosphate kinase / D-beta-D-heptose 1-phosphate adenosyltransferase: hldE (GJW-30_1_01782).
3. D-glycero-beta-D-manno-Heptose 1,7-bisphosphate => D-glycero-beta-D-manno-Heptose 1-phosphate. D-glycero-beta-D-manno-Heptose 1,7-bisphosphate + H2O <=> D-glycero-beta-D-manno-Heptose 1-phosphate + Orthophosphate (R05647, EC 3.1.3.82). Catalysed by D-glycero-D-manno-heptose 1,7-bisphosphate phosphatase: gmhB (GJW-30_1_00119).
4. D-glycero-beta-D-manno-Heptose 1-phosphate => ADP-D-glycero-beta-D-manno-heptose. ATP + D-glycero-beta-D-manno-Heptose 1-phosphate <=> Diphosphate + ADP-D-glycero-beta-D-manno-heptose (R05644, EC 2.7.7.70). Catalysed by D-beta-D-heptose 7-phosphate kinase / D-beta-D-heptose 1-phosphate adenosyltransferase: hldE.
5. ADP-D-glycero-beta-D-manno-heptose <=> ADP-L-glycero-beta-D-manno-heptose (R05176, EC 5.1.3.20). Catalysed by ADP-L-glycero-D-manno-heptose 6-epimerase: hldD (GJW-30_1_01781).

[CMP-KDO biosynthesis, ribulose-5P => CMP-KDO (module M00063, partly present)]
1. D-Ribulose 5-phosphate <=> D-Arabinose 5-phosphate. D-Arabinose 5-phosphate <=> D-Ribulose 5-phosphate (R01530, EC 5.3.1.13). Catalysed by arabinose-5-phosphate isomerase: kdsD (GJW-30_1_02512).
2. D-Arabinose 5-phosphate => 3-Deoxy-D-manno-octulosonate 8-phosphate. 3-Deoxy-D-manno-octulosonate 8-phosphate + Orthophosphate <=> Phosphoenolpyruvate + D-Arabinose 5-phosphate + H2O (R03254, EC 2.5.1.55). Catalysed by 2-dehydro-3-deoxyphosphooctonate aldolase (KDO 8-P synthase): kdsA (GJW-30_1_02844).
3. 3-Deoxy-D-manno-octulosonate 8-phosphate => 3-Deoxy-D-manno-octulosonate. Reaction R03350. No gene is listed for this step.
4. 3-Deoxy-D-manno-octulosonate => CMP-3-deoxy-D-manno-octulosonate. CTP + 3-Deoxy-D-manno-octulosonate <=> Diphosphate + CMP-3-deoxy-D-manno-octulosonate (R03351, EC 2.7.7.38). Catalysed by 3-deoxy-manno-octulosonate cytidylyltransferase (CMP-KDO synthetase): kdsB (GJW-30_1_00693).

[CDP-Abe biosynthesis, Glc-1P => CDP-Abe (module M01030, partly present)]
1. D-Glucose 1-phosphate <=> CDP-glucose. CTP + D-Glucose 1-phosphate <=> Diphosphate + CDP-glucose (R00956, EC 2.7.7.33). Catalysed by glucose-1-phosphate cytidylyltransferase: rfbF (GJW-30_1_04049).
2. CDP-glucose => CDP-4-dehydro-6-deoxy-D-glucose. CDP-glucose <=> CDP-4-dehydro-6-deoxy-D-glucose + H2O (R02426, EC 4.2.1.45). Catalysed by CDP-glucose 4,6-dehydratase: rfbG (GJW-30_1_04051).
3. CDP-4-dehydro-6-deoxy-D-glucose => CDP-4-dehydro-3,6-dideoxy-D-glucose. Reaction R03391 or R03392. No gene is listed for this step.
4. CDP-4-dehydro-3,6-dideoxy-D-glucose => CDP-abequose. Reaction R08711. No gene is listed for this step.

[Further reactions]
- UDP-2-acetamido-2-deoxy-alpha-D-ribo-hex-3-uluronate => UDP-2-acetamido-3-amino-2,3-dideoxy-alpha-D-glucuronate. UDP-2-acetamido-2-deoxy-alpha-D-ribo-hex-3-uluronate + L-Glutamate <=> UDP-2-acetamido-3-amino-2,3-dideoxy-alpha-D-glucuronate + 2-Oxoglutarate (R10141, EC 2.6.1.98). Catalysed by UDP-2-acetamido-2-deoxy-ribo-hexuluronate aminotransferase: wbpE (GJW-30_1_01785).
- D-glycero-alpha-D-manno-Heptose 1,7-bisphosphate => D-glycero-alpha-D-manno-Heptose 1-phosphate. D-glycero-alpha-D-manno-Heptose 1,7-bisphosphate + H2O <=> D-glycero-alpha-D-manno-Heptose 1-phosphate + Orthophosphate (R09771, EC 3.1.3.83). Catalysed by D-glycero-D-manno-heptose 1,7-bisphosphate phosphatase: gmhB.
- GDP-4-dehydro-6-deoxy-D-mannose => GDP-L-fucose. GDP-L-fucose + NADP+ <=> GDP-4-dehydro-6-deoxy-D-mannose + NADPH + H+ (R05692, EC 1.1.1.271). Catalysed by GDP-L-fucose synthase: fcl_1 (GJW-30_1_00110).
- D-Glucose 1-phosphate <=> UDP-glucose. UTP + D-Glucose 1-phosphate <=> Diphosphate + UDP-glucose (R00289, EC 2.7.7.9). Catalysed by UTP--glucose-1-phosphate uridylyltransferase: gtaB (GJW-30_1_02516).
- N-Acetyl-alpha-D-glucosamine 1-phosphate => UDP-N-acetyl-alpha-D-glucosamine. UTP + N-Acetyl-alpha-D-glucosamine 1-phosphate <=> Diphosphate + UDP-N-acetyl-alpha-D-glucosamine (R00416, EC 2.7.7.23). Catalysed by bifunctional UDP-N-acetylglucosamine pyrophosphorylase / glucosamine-1-phosphate N-acetyltransferase: glmU (GJW-30_1_03193).

[Modules complete in this genome]
- dTDP-L-Rha biosynthesis, Glc-1P => dTDP-L-Rha (M00793)
- GDP-L-Fuc biosynthesis, GDP-Man => GDP-L-Fuc (M01016)
- GDP-D-Rha4N biosynthesis, Fru-6P => GDP-D-Rha4N (M01006)
- GDP-D-Rha biosynthesis, GDP-Man => GDP-D-Rha (M01018)
